# Cyanoamino acid metabolism - Chitinophaga agri
KEGG pathway chih00460
Organism: Chitinophaga agri (Prokaryotes > Bacteria > Bacteroidota > Chitinophaga)
Derived from the reference map by orthology, which does not show that the pathway is active here.
Class: Metabolism > Metabolism of other amino acids

Reactions:
- L-Asparagine => L-Aspartate. L-Asparagine + H2O <=> L-Aspartate + Ammonia (R00485, EC 3.5.1.1). Catalysed by L-asparaginase: GWR21_17015; L-asparaginase / beta-aspartyl-peptidase: GWR21_23290.
- 3-Cyano-L-alanine => gamma-Glutamyl-beta-cyanoalanine. 3-Cyano-L-alanine + L-Glutamate <=> gamma-Glutamyl-beta-cyanoalanine + H2O (R03970, EC 2.3.2.2). Catalysed by gamma-glutamyltranspeptidase / glutathione hydrolase: ggt (GWR21_09835), GWR21_22025.
- 3-Aminopropiononitrile => gamma-Glutamyl-beta-aminopropiononitrile. 3-Aminopropiononitrile + L-Glutamate <=> gamma-Glutamyl-beta-aminopropiononitrile + H2O (R03971, EC 2.3.2.2). Catalysed by gamma-glutamyltranspeptidase / glutathione hydrolase: ggt, GWR21_22025.
- Dhurrin => (S)-4-Hydroxymandelonitrile. Dhurrin + H2O <=> (S)-4-Hydroxymandelonitrile + beta-D-Glucose (R10035, EC 3.2.1.21). Catalysed by beta-glucosidase: GWR21_17310, GWR21_23190, bglX (GWR21_24495); beta-glucosidase: GWR21_24605.
- Glycine <=> L-Serine. 5,10-Methylenetetrahydrofolate + Glycine + H2O <=> Tetrahydrofolate + L-Serine (R00945, EC 2.1.2.1). Catalysed by glycine hydroxymethyltransferase: GWR21_15825.
- Prunasin => Mandelonitrile. Prunasin + H2O <=> Mandelonitrile + D-Glucose (R02558, EC 3.2.1.21). Catalysed by beta-glucosidase: GWR21_17310, GWR21_23190, bglX; beta-glucosidase: GWR21_24605.
- Amygdalin => Prunasin. Prunasin + D-Glucose <=> Amygdalin + H2O (R02985, EC 3.2.1.21). Catalysed by beta-glucosidase: GWR21_17310, GWR21_23190, bglX; beta-glucosidase: GWR21_24605.
- Lotaustralin => (2R)-2-Hydroxy-2-methylbutanenitrile. Lotaustralin + H2O <=> (2R)-2-Hydroxy-2-methylbutanenitrile + beta-D-Glucose (R10039, EC 3.2.1.21). Catalysed by beta-glucosidase: GWR21_17310, GWR21_23190, bglX; beta-glucosidase: GWR21_24605.
- Linamarin => Acetone cyanohydrin. Linamarin + H2O <=> Acetone cyanohydrin + beta-D-Glucose (R10040, EC 3.2.1.21). Catalysed by beta-glucosidase: GWR21_17310, GWR21_23190, bglX; beta-glucosidase: GWR21_24605.
